One subsystem of EMBL GEMs Cellulomonas gilvus ATCC 13127, a genome-scale metabolic model of Cellulomonas gilvus ATCC 13127: 84 reactions and 30 genes.
The model file names no subsystems; reactions are grouped by the subsystem or pathway that their identifiers have in BiGG, VMH, KEGG or MetaCyc, so a group may be only a fragment of its pathway.

1. 1,2 diacylglycerol transport via flipping (periplasm to cytoplasm, n-C12:0)
   1,2-Diacyl-sn-glycerol (didodecanoyl, n-C12:0) [periplasm] -> 1,2-Diacyl-sn-glycerol (didodecanoyl, n-C12:0) [cytosol]

2. 1,2 diacylglycerol transport via flipping (periplasm to cytoplasm, n-C14:0)
   1,2-Diacyl-sn-glycerol (ditetradecanoyl, n-C14:0) [periplasm] -> 1,2-Diacyl-sn-glycerol (ditetradecanoyl, n-C14:0) [cytosol]

3. 1,2 diacylglycerol transport via flipping (periplasm to cytoplasm, n-C14:1)
   1,2-Diacyl-sn-glycerol (ditetradec-7-enoyl, n-C14:1) [periplasm] -> 1,2-Diacyl-sn-glycerol (ditetradec-7-enoyl, n-C14:1) [cytosol]

4. 2-Acyl-sn-glycero-3-phosphoethanolamine (n-C12:0) transporter via facilitated diffusion (periplasm)
   2-Acyl-sn-glycero-3-phosphoethanolamine (n-C12:0) [periplasm] -> 2-Acyl-sn-glycero-3-phosphoethanolamine (n-C12:0) [cytosol]

5. 2-Acyl-sn-glycero-3-phosphoethanolamine (n-C14:0) transporter via facilitated diffusion (periplasm)
   2-Acyl-sn-glycero-3-phosphoethanolamine (n-C14:0) [periplasm] -> 2-Acyl-sn-glycero-3-phosphoethanolamine (n-C14:0) [cytosol]

6. 2-Acyl-sn-glycero-3-phosphoethanolamine (n-C14:1) transporter via facilitated diffusion (periplasm)
   2-Acyl-sn-glycero-3-phosphoethanolamine (n-C14:1) [periplasm] -> 2-Acyl-sn-glycero-3-phosphoethanolamine (n-C14:1) [cytosol]

7. 2-Acyl-sn-glycero-3-phosphoethanolamine (n-C16:0) transporter via facilitated diffusion (periplasm)
   2-Acyl-sn-glycero-3-phosphoethanolamine (n-C16:0) [periplasm] -> 2-Acyl-sn-glycero-3-phosphoethanolamine (n-C16:0) [cytosol]

8. 2-Acyl-sn-glycero-3-phosphoethanolamine (n-C16:1) transporter via facilitated diffusion (periplasm)
   2-Acyl-sn-glycero-3-phosphoethanolamine (n-C16:1) [periplasm] -> 2-Acyl-sn-glycero-3-phosphoethanolamine (n-C16:1) [cytosol]

9. 2-Acyl-sn-glycero-3-phosphoethanolamine (n-C18:0) transporter via facilitated diffusion (periplasm)
   2-Acyl-sn-glycero-3-phosphoethanolamine (n-C18:0) [periplasm] -> 2-Acyl-sn-glycero-3-phosphoethanolamine (n-C18:0) [cytosol]

10. 2-Acyl-sn-glycero-3-phosphoethanolamine (n-C18:1) transporter via facilitated diffusion (periplasm)
   2-Acyl-sn-glycero-3-phosphoethanolamine (n-C18:1) [periplasm] -> 2-Acyl-sn-glycero-3-phosphoethanolamine (n-C18:1) [cytosol]

11. 2-Acyl-sn-glycero-3-phosphoglycerol (n-C12:0) transporter via facilitated diffusion (periplasm)
   2-Acyl-sn-glycero-3-phosphoglycerol (n-C12:0) [periplasm] -> 2-Acyl-sn-glycero-3-phosphoglycerol (n-C12:0) [cytosol]

12. 2-Acyl-sn-glycero-3-phosphoglycerol (n-C14:0) transporter via facilitated diffusion (periplasm)
   2-Acyl-sn-glycero-3-phosphoglycerol (n-C14:0) [periplasm] -> 2-Acyl-sn-glycero-3-phosphoglycerol (n-C14:0) [cytosol]

13. 2-Acyl-sn-glycero-3-phosphoglycerol (n-C14:1) transporter via facilitated diffusion (periplasm)
   2-Acyl-sn-glycero-3-phosphoglycerol (n-C14:1) [periplasm] -> 2-Acyl-sn-glycero-3-phosphoglycerol (n-C14:1) [cytosol]

14. 2-Acyl-sn-glycero-3-phosphoglycerol (n-C16:0) transporter via facilitated diffusion (periplasm)
   2-Acyl-sn-glycero-3-phosphoglycerol (n-C16:0) [periplasm] -> 2-Acyl-sn-glycero-3-phosphoglycerol (n-C16:0) [cytosol]

15. 2-Acyl-sn-glycero-3-phosphoglycerol (n-C16:1) transporter via facilitated diffusion (periplasm)
   2-Acyl-sn-glycero-3-phosphoglycerol (n-C16:1) [periplasm] -> 2-Acyl-sn-glycero-3-phosphoglycerol (n-C16:1) [cytosol]

16. 2-Acyl-sn-glycero-3-phosphoglycerol (n-C18:0) transporter via facilitated diffusion (periplasm)
   2-Acyl-sn-glycero-3-phosphoglycerol (n-C18:0) [periplasm] -> 2-Acyl-sn-glycero-3-phosphoglycerol (n-C18:0) [cytosol]

17. 2-Acyl-sn-glycero-3-phosphoglycerol (n-C18:1) transporter via facilitated diffusion (periplasm)
   2-Acyl-sn-glycero-3-phosphoglycerol (n-C18:1) [periplasm] -> 2-Acyl-sn-glycero-3-phosphoglycerol (n-C18:1) [cytosol]

18. 3OXOADPt LPAREN pp RPAREN
   H+ [periplasm] + 3-Oxoadipate [periplasm] <-> H+ [cytosol] + 3-Oxoadipate [cytosol]

19. 4 hydroxyphenylacetate transport in via proton symport periplasm
   H+ [periplasm] + 4-Hydroxyphenylacetate [periplasm] -> H+ [cytosol] + 4-Hydroxyphenylacetate [cytosol]
   Genes: WP_013883316.1

20. Adenine transport via proton symport (reversible) (periplasm)
   Adenine [periplasm] + H+ [periplasm] <-> Adenine [cytosol] + H+ [cytosol]
   Genes: WP_013882541.1

21. D-alanyl-D-alanine (DalaDala) transport via ABC system (periplasm)
   ATP [cytosol] + H2O [cytosol] + D-Alanyl-D-alanine [periplasm] -> ADP [cytosol] + D-Alanyl-D-alanine [cytosol] + H+ [cytosol] + Phosphate [cytosol]

22. Arsenite transporter via sodium antiport (periplasm)
   Arsenite [cytosol] + Sodium [periplasm] -> Sodium [cytosol] + Arsenite [periplasm]
   Genes: WP_013884714.1

23. L-aspartate transport in via proton symport (periplasm)
   L-Aspartate [periplasm] + H+ [periplasm] -> L-Aspartate [cytosol] + H+ [cytosol]
   Genes: WP_013884301.1

24. Calcium transport via ABC system (periplasm), EC 3.6.3.8
   ATP [cytosol] + H2O [cytosol] + Calcium [periplasm] -> ADP [cytosol] + Calcium [cytosol] + H+ [cytosol] + Phosphate [cytosol]
   Genes: WP_013882889.1

25. D-alanine transport in via proton symport (periplasm)
   D-Alanine [periplasm] + H+ [periplasm] -> D-Alanine [cytosol] + H+ [cytosol]

26. D-arabinose transport via proton antiport (periplasm)
   H+ [periplasm] + D Arabinose [cytosol] -> H+ [cytosol] + D Arabinose [periplasm]
   Genes: WP_013884577.1

27. Formaldehyde transport via diffusion (periplasm)
   Formaldehyde [periplasm] <-> Formaldehyde [cytosol]
   Genes: none (spontaneous)

28. Iron (III) transport via ABC system (GTP) (periplasm)
   GTP [cytosol] + H2O [cytosol] + Fe3+ [periplasm] -> Fe3+ [cytosol] + GDP [cytosol] + H+ [cytosol] + Phosphate [cytosol]
   Genes: WP_013883217.1

29. D-galactose transport via ABC system (periplasm), EC 3.6.3.17
   ATP [cytosol] + H2O [cytosol] + D-Galactose [periplasm] -> ADP [cytosol] + D-Galactose [cytosol] + H+ [cytosol] + Phosphate [cytosol]
   Genes: WP_013884589.1 and WP_013884590.1 and WP_013884591.1 and WP_013884592.1

30. D-gluconate transport via proton symport, reversible (periplasm)
   D-Gluconate [periplasm] + H+ [periplasm] <-> D-Gluconate [cytosol] + H+ [cytosol]

31. D-glucose transport in via proton symport (periplasm)
   D-Glucose [periplasm] + H+ [periplasm] -> D-Glucose [cytosol] + H+ [cytosol]
   Genes: WP_013884661.1

32. L-glutamate transport via proton symport, reversible (periplasm)
   L-Glutamate [periplasm] + H+ [periplasm] <-> L-Glutamate [cytosol] + H+ [cytosol]
   Genes: WP_013884301.1

33. D-glycerate transport via proton symport, reversible (periplasm)
   (R)-Glycerate [periplasm] + H+ [periplasm] <-> (R)-Glycerate [cytosol] + H+ [cytosol]
   Genes: WP_013883316.1

34. H2O transport via diffusion (periplasm)
   H2O [periplasm] <-> H2O [cytosol]
   Genes: WP_013882969.1 (can also be spontaneous)

35. Hydrogen transport diffusion (periplasm)
   H2 [periplasm] <-> H2 [cytosol]
   Genes: none (spontaneous)

36. Hexanoate transport via proton symport, reversible (periplasm)
   H+ [periplasm] + Hexanoate (n-C6:0) [periplasm] <-> H+ [cytosol] + Hexanoate (n-C6:0) [cytosol]

37. L-histidine transport via ABC system (periplasm), EC 3.6.3.21
   ATP [cytosol] + H2O [cytosol] + L-Histidine [periplasm] -> ADP [cytosol] + H+ [cytosol] + L-Histidine [cytosol] + Phosphate [cytosol]
   Genes: WP_013883642.1 and WP_013883643.1 and WP_013883644.1 and WP_013883645.1 and WP_013883646.1

38. Lactose transport via proton aniport (periplasm)
   Lactose [cytosol] + H+ [periplasm] -> H+ [cytosol] + Lactose [periplasm]
   Genes: WP_013883247.1

39. L-leucine transport via ABC system (periplasm)
   ATP [cytosol] + H2O [cytosol] + L-Leucine [periplasm] -> ADP [cytosol] + H+ [cytosol] + L-Leucine [cytosol] + Phosphate [cytosol]
   Genes: WP_013883642.1 and WP_013883643.1 and WP_013883644.1 and WP_013883645.1 and WP_013883646.1

40. L-lysine transport out via proton antiport (cytoplasm to periplasm)
   L-Lysine [cytosol] + H+ [periplasm] -> H+ [cytosol] + L-Lysine [periplasm]
   Genes: WP_013882892.1

41. Manganese (Mn+2) transport in via proton symport (periplasm)
   H+ [periplasm] + Mn2+ [periplasm] -> H+ [cytosol] + Mn2+ [cytosol]
   Genes: WP_081465444.1

42. Phosphatidate transport via ABC system (n-C12:0, periplasm)
   ATP [cytosol] + H2O [cytosol] + 1,2-didodecanoyl-sn-glycerol 3-phosphate [cytosol] -> ADP [cytosol] + H+ [cytosol] + Phosphate [cytosol] + 1,2-didodecanoyl-sn-glycerol 3-phosphate [periplasm]
   Genes: WP_013882618.1 or WP_095532396.1

43. Phosphatidate transport via ABC system (n-C14:0, periplasm)
   ATP [cytosol] + H2O [cytosol] + 1,2-ditetradecanoyl-sn-glycerol 3-phosphate [cytosol] -> ADP [cytosol] + H+ [cytosol] + Phosphate [cytosol] + 1,2-ditetradecanoyl-sn-glycerol 3-phosphate [periplasm]
   Genes: WP_013882618.1 or WP_095532396.1

44. Phosphatidate transport via ABC system (n-C14:1, periplasm)
   ATP [cytosol] + H2O [cytosol] + 1,2-ditetradec-7-enoyl-sn-glycerol 3-phosphate [cytosol] -> ADP [cytosol] + H+ [cytosol] + Phosphate [cytosol] + 1,2-ditetradec-7-enoyl-sn-glycerol 3-phosphate [periplasm]
   Genes: WP_013882618.1 or WP_095532396.1

45. Phosphatidylethanolamine transport via ABC system (n-C12:0, periplasm)
   ATP [cytosol] + H2O [cytosol] + Phosphatidylethanolamine (didodecanoyl, n-C12:0) [cytosol] -> ADP [cytosol] + H+ [cytosol] + Phosphate [cytosol] + Phosphatidylethanolamine (didodecanoyl, n-C12:0) [periplasm]
   Genes: WP_013882618.1 or WP_095532396.1

46. Phosphatidylethanolamine transport via ABC system (n-C14:0, periplasm)
   ATP [cytosol] + H2O [cytosol] + Phosphatidylethanolamine (ditetradecanoyl, n-C14:0) [cytosol] -> ADP [cytosol] + H+ [cytosol] + Phosphate [cytosol] + Phosphatidylethanolamine (ditetradecanoyl, n-C14:0) [periplasm]
   Genes: WP_013882618.1 or WP_095532396.1

47. Phosphatidylethanolamine transport via ABC system (n-C14:1, periplasm)
   ATP [cytosol] + H2O [cytosol] + Phosphatidylethanolamine (ditetradec-7-enoyl, n-C14:1) [cytosol] -> ADP [cytosol] + H+ [cytosol] + Phosphate [cytosol] + Phosphatidylethanolamine (ditetradec-7-enoyl, n-C14:1) [periplasm]
   Genes: WP_013882618.1 or WP_095532396.1

48. Phosphatidylethanolamine transport via ABC system (n-C16:0, periplasm)
   ATP [cytosol] + H2O [cytosol] + Phosphatidylethanolamine (dihexadecanoyl, n-C16:0) [cytosol] -> ADP [cytosol] + H+ [cytosol] + Phosphate [cytosol] + Phosphatidylethanolamine (dihexadecanoyl, n-C16:0) [periplasm]
   Genes: WP_013882618.1 or WP_095532396.1

49. Phosphatidylethanolamine transport via ABC system (n-C16:1, periplasm)
   ATP [cytosol] + H2O [cytosol] + Phosphatidylethanolamine (dihexadec-9enoyl, n-C16:1) [cytosol] -> ADP [cytosol] + H+ [cytosol] + Phosphate [cytosol] + Phosphatidylethanolamine (dihexadec-9enoyl, n-C16:1) [periplasm]
   Genes: WP_013882618.1 or WP_095532396.1

50. Phosphatidylethanolamine transport via ABC system (n-C18:0, periplasm)
   ATP [cytosol] + H2O [cytosol] + Phosphatidylethanolamine (dioctadecanoyl, n-C18:0) [cytosol] -> ADP [cytosol] + H+ [cytosol] + Phosphate [cytosol] + Phosphatidylethanolamine (dioctadecanoyl, n-C18:0) [periplasm]
   Genes: WP_013882618.1 or WP_095532396.1

51. Phosphatidylethanolamine transport via ABC system (n-C18:1, periplasm)
   ATP [cytosol] + H2O [cytosol] + Phosphatidylethanolamine (dioctadec-11-enoyl, n-C18:1) [cytosol] -> ADP [cytosol] + H+ [cytosol] + Phosphate [cytosol] + Phosphatidylethanolamine (dioctadec-11-enoyl, n-C18:1) [periplasm]
   Genes: WP_013882618.1 or WP_095532396.1

52. Phosphatidylglycerol transport via ABC system (n-C12:0, periplasm)
   ATP [cytosol] + H2O [cytosol] + Phosphatidylglycerol (didodecanoyl, n-C12:0) [cytosol] -> ADP [cytosol] + H+ [cytosol] + Phosphate [cytosol] + Phosphatidylglycerol (didodecanoyl, n-C12:0) [periplasm]
   Genes: WP_013882618.1 or WP_095532396.1

53. Phosphatidylglycerol transport via ABC system (n-C14:0, periplasm)
   ATP [cytosol] + H2O [cytosol] + Phosphatidylglycerol (ditetradecanoyl, n-C14:0) [cytosol] -> ADP [cytosol] + H+ [cytosol] + Phosphate [cytosol] + Phosphatidylglycerol (ditetradecanoyl, n-C14:0) [periplasm]
   Genes: WP_013882618.1 or WP_095532396.1

54. Phosphatidylglycerol transport via ABC system (n-C14:1, periplasm)
   ATP [cytosol] + H2O [cytosol] + Phosphatidylglycerol (ditetradec-7-enoyl, n-C14:1) [cytosol] -> ADP [cytosol] + H+ [cytosol] + Phosphate [cytosol] + Phosphatidylglycerol (ditetradec-7-enoyl, n-C14:1) [periplasm]
   Genes: WP_013882618.1 or WP_095532396.1

55. Phosphatidylglycerol transport via ABC system (n-C16:0, periplasm)
   ATP [cytosol] + H2O [cytosol] + Phosphatidylglycerol (dihexadecanoyl, n-C16:0) [cytosol] -> ADP [cytosol] + H+ [cytosol] + Phosphate [cytosol] + Phosphatidylglycerol (dihexadecanoyl, n-C16:0) [periplasm]
   Genes: WP_013882618.1 or WP_095532396.1

56. Phosphatidylglycerol transport via ABC system (n-C16:1, periplasm)
   ATP [cytosol] + H2O [cytosol] + Phosphatidylglycerol (dihexadec-9-enoyl, n-C16:1) [cytosol] -> ADP [cytosol] + H+ [cytosol] + Phosphate [cytosol] + Phosphatidylglycerol (dihexadec-9-enoyl, n-C16:1) [periplasm]
   Genes: WP_013882618.1 or WP_095532396.1

57. Phosphatidylglycerol transport via ABC system (n-C18:0, periplasm)
   ATP [cytosol] + H2O [cytosol] + Phosphatidylglycerol (dioctadecanoyl, n-C18:0) [cytosol] -> ADP [cytosol] + H+ [cytosol] + Phosphate [cytosol] + Phosphatidylglycerol (dioctadecanoyl, n-C18:0) [periplasm]
   Genes: WP_013882618.1 or WP_095532396.1

58. Phosphatidylglycerol transport via ABC system (n-C18:1, periplasm)
   ATP [cytosol] + H2O [cytosol] + Phosphatidylglycerol (dioctadec-11-enoyl, n-C18:1) [cytosol] -> ADP [cytosol] + H+ [cytosol] + Phosphate [cytosol] + Phosphatidylglycerol (dioctadec-11-enoyl, n-C18:1) [periplasm]
   Genes: WP_013882618.1 or WP_095532396.1

59. Phosphatidylglycerophosphate transport via ABC system (n-C12:0, periplasm)
   ATP [cytosol] + H2O [cytosol] + Phosphatidylglycerophosphate (didodecanoyl, n-C12:0) [cytosol] -> ADP [cytosol] + H+ [cytosol] + Phosphate [cytosol] + Phosphatidylglycerophosphate (didodecanoyl, n-C12:0) [periplasm]
   Genes: WP_013882618.1 or WP_095532396.1

60. Phosphatidylglycerophosphate transport via ABC system (n-C14:0, periplasm)
   ATP [cytosol] + H2O [cytosol] + Phosphatidylglycerophosphate (ditetradecanoyl, n-C14:0) [cytosol] -> ADP [cytosol] + H+ [cytosol] + Phosphate [cytosol] + Phosphatidylglycerophosphate (ditetradecanoyl, n-C14:0) [periplasm]
   Genes: WP_013882618.1 or WP_095532396.1

61. Phosphatidylglycerophosphate transport via ABC system (n-C14:1, periplasm)
   ATP [cytosol] + H2O [cytosol] + Phosphatidylglycerophosphate (ditetradec-7-enoyl, n-C14:1) [cytosol] -> ADP [cytosol] + H+ [cytosol] + Phosphate [cytosol] + Phosphatidylglycerophosphate (ditetradec-7-enoyl, n-C14:1) [periplasm]
   Genes: WP_013882618.1 or WP_095532396.1

62. Phosphatidylglycerophosphate transport via ABC system (n-C16:0, periplasm)
   ATP [cytosol] + H2O [cytosol] + Phosphatidylglycerophosphate (dihexadecanoyl, n-C16:0) [cytosol] -> ADP [cytosol] + H+ [cytosol] + Phosphate [cytosol] + Phosphatidylglycerophosphate (dihexadecanoyl, n-C16:0) [periplasm]
   Genes: WP_013882618.1 or WP_095532396.1

63. Phosphatidylglycerophosphate transport via ABC system (n-C16:1, periplasm)
   ATP [cytosol] + H2O [cytosol] + Phosphatidylglycerophosphate (dihexadec-9-enoyl, n-C16:1) [cytosol] -> ADP [cytosol] + H+ [cytosol] + Phosphate [cytosol] + Phosphatidylglycerophosphate (dihexadec-9-enoyl, n-C16:1) [periplasm]
   Genes: WP_013882618.1 or WP_095532396.1

64. Phosphatidylglycerophosphate transport via ABC system (n-C18:0, periplasm)
   ATP [cytosol] + H2O [cytosol] + Phosphatidylglycerophosphate (dioctadecanoyl, n-C18:0) [cytosol] -> ADP [cytosol] + H+ [cytosol] + Phosphate [cytosol] + Phosphatidylglycerophosphate (dioctadecanoyl, n-C18:0) [periplasm]
   Genes: WP_013882618.1 or WP_095532396.1

65. Phosphatidylglycerophosphate transport via ABC system (n-C18:1, periplasm)
   ATP [cytosol] + H2O [cytosol] + Phosphatidylglycerophosphate (dioctadec-11-enoyl, n-C18:1) [cytosol] -> ADP [cytosol] + H+ [cytosol] + Phosphate [cytosol] + Phosphatidylglycerophosphate (dioctadec-11-enoyl, n-C18:1) [periplasm]
   Genes: WP_013882618.1 or WP_095532396.1

66. Protoheme transport via ABC system (periplasm), EC 3.6.3.41
   ATP [cytosol] + H2O [cytosol] + Protoheme [cytosol] -> ADP [cytosol] + H+ [cytosol] + Phosphate [cytosol] + Protoheme [periplasm]

67. Inorganic diphosphatase (one proton translocation) (periplasm), EC 3.6.1.1
   H2O [cytosol] + Diphosphate [cytosol] -> 2 Phosphate [cytosol] + H+ [periplasm]
   Genes: WP_013884615.1

68. L-proline transport via ABC system (periplasm)
   ATP [cytosol] + H2O [cytosol] + L-Proline [periplasm] -> ADP [cytosol] + H+ [cytosol] + Phosphate [cytosol] + L-Proline [cytosol]
   Genes: WP_013883642.1 and WP_013883643.1 and WP_013883644.1 and WP_013883645.1 and WP_013883646.1

69. D-ribose transport via ABC system (periplasm), EC 3.6.3.17
   ATP [cytosol] + H2O [cytosol] + D-Ribose [periplasm] -> ADP [cytosol] + H+ [cytosol] + Phosphate [cytosol] + D-Ribose [cytosol]
   Genes: (WP_013884590.1 and WP_013884591.1 and WP_013884592.1) or (WP_013884589.1 and WP_013884590.1 and WP_013884591.1 and WP_013884592.1)

70. Salmochelin S4 transport via ABC system periplasm
   ATP [cytosol] + H2O [cytosol] + Salmochelin-S4 [cytosol] -> ADP [cytosol] + H+ [cytosol] + Phosphate [cytosol] + Salmochelin-S4 [periplasm]
   Genes: WP_013883856.1 or WP_013884154.1

71. Uracil transport in via proton symport (periplasm)
   H+ [periplasm] + Uracil [periplasm] -> H+ [cytosol] + Uracil [cytosol]
   Genes: WP_013884887.1

72. Uridine transport in via proton symport (periplasm)
   H+ [periplasm] + Uridine [periplasm] <-> H+ [cytosol] + Uridine [cytosol]

73. L-arabinose transport via proton symport (periplasm)
   L-Arabinose [periplasm] + H+ [periplasm] <-> L-Arabinose [cytosol] + H+ [cytosol]

74. L-arabinose transport via proton antiport (periplasm)
   L-Arabinose [cytosol] + H+ [periplasm] -> H+ [cytosol] + L-Arabinose [periplasm]
   Genes: WP_013883247.1

75. Arginine/ornithine antiporter (periplasm)
   Ornithine [cytosol] + L-Arginine [periplasm] <-> L-Arginine [cytosol] + Ornithine [periplasm]
   Genes: WP_013882601.1

76. L-arginine transport out via proton antiport (cytoplasm to periplasm)
   L-Arginine [cytosol] + H+ [periplasm] -> H+ [cytosol] + L-Arginine [periplasm]
   Genes: WP_013882892.1

77. Arsenate reversible transport via symport (periplasm)
   H+ [periplasm] + Arsenate [periplasm] <-> Arsenate [cytosol] + H+ [cytosol]
   Genes: WP_013884659.1

78. Arsenate transporter via sodium antiport (periplasm)
   Arsenate [cytosol] + Sodium [periplasm] -> Sodium [cytosol] + Arsenate [periplasm]
   Genes: WP_013884714.1

79. Iron (II) transport via ABC system (GTP) (periplasm)
   GTP [cytosol] + H2O [cytosol] + Fe2+ [periplasm] -> Fe2+ [cytosol] + GDP [cytosol] + H+ [cytosol] + Phosphate [cytosol]
   Genes: WP_013883217.1

80. Iron(II) transport out via antiport (periplasm)
   Fe2+ [cytosol] + H+ [periplasm] + Potassium [periplasm] -> H+ [cytosol] + Potassium [cytosol] + Fe2+ [periplasm]

81. Melibiose transport in via symport (periplasm)
   H+ [periplasm] + Melibiose [periplasm] -> H+ [cytosol] + Melibiose [cytosol]

82. Melibiose transport in via antiport (periplasm)
   Melibiose [cytosol] + H+ [periplasm] -> H+ [cytosol] + Melibiose [periplasm]
   Genes: WP_013883247.1

83. L-threonine efflux transport via proton antiport (periplasm)
   L-Threonine [cytosol] + H+ [periplasm] -> H+ [cytosol] + L-Threonine [periplasm]
   Genes: WP_013882242.1

84. L-threonine reversible transport via proton symport (periplasm)
   H+ [periplasm] + L-Threonine [periplasm] <-> H+ [cytosol] + L-Threonine [cytosol]

Subsystem: Transport, Inner Membrane